AMP biosynthesis via de novo pathway in Rothia nasimurium

Class: Purine metabolism. Proteins placed by automatic annotation (unreviewed entries).

Sub-pathway: AMP from IMP
Step 1 of 2: adenylosuccinate synthase (EC 6.3.4.4). Genes: purA (A7979_05415, A0A1Y1RN61)
  IMP + L-aspartate + GTP = N(6)-(1,2-dicarboxyethyl)-AMP + GDP + phosphate + 2 H(+) [RHEA:15753]
Step 2 of 2: adenylosuccinate lyase (EC 4.3.2.2). Genes: A7979_09140 (A0A1Y1RSG0)
  N(6)-(1,2-dicarboxyethyl)-AMP = fumarate + AMP [RHEA:16853]
  (2S)-2-[5-amino-1-(5-phospho-beta-D-ribosyl)imidazole-4-carboxamido]succinate = 5-amino-1-(5-phospho-beta-D-ribosyl)imidazole-4-carboxamide + fumarate [RHEA:23920]
